Transport, Inner Membrane in Hydrogenophaga intermedia S1 (part 1 of 2)
Subsystem of EMBL GEMs Hydrogenophaga intermedia S1, a genome-scale metabolic model of Hydrogenophaga intermedia S1. It holds 151 reactions and 105 genes.
The model file names no subsystems; reactions are grouped by the subsystem or pathway that their identifiers have in BiGG, VMH, KEGG or MetaCyc, so a group may be only a fragment of its pathway.

1. 1,2 diacylglycerol transport via flipping (periplasm to cytoplasm, n-C16:1) (12DGR161tipp)
   1,2-Diacyl-sn-glycerol (dihexadec-9-enoyl, n-C16:1) [periplasm] => 1,2-Diacyl-sn-glycerol (dihexadec-9-enoyl, n-C16:1) [cytosol]

2. 1,2 diacylglycerol transport via flipping (periplasm to cytoplasm, n-C18:1) (12DGR181tipp)
   1,2-Diacyl-sn-glycerol (dioctadec-11-enoyl, n-C18:1) [periplasm] => 1,2-Diacyl-sn-glycerol (dioctadec-11-enoyl, n-C18:1) [cytosol]

3. 2-Acyl-sn-glycero-3-phosphatidate (n-C12:0) transporter via facilitated diffusion (periplasm) (2AGPA120tipp)
   2-dodecanoyl-sn-glycerol 3-phosphate [periplasm] => 2-dodecanoyl-sn-glycerol 3-phosphate [cytosol]
   Genes: WP_009519423.1

4. 2-Acyl-sn-glycero-3-phosphatidate (n-C14:0) transporter via facilitated diffusion (periplasm) (2AGPA140tipp)
   2-tetradecanoyl-sn-glycerol 3-phosphate [periplasm] => 2-tetradecanoyl-sn-glycerol 3-phosphate [cytosol]
   Genes: WP_009519423.1

5. 2-Acyl-sn-glycero-3-phosphatidate (n-C14:1) transporter via facilitated diffusion (periplasm) (2AGPA141tipp)
   2-tetradec-7-enoyl-sn-glycerol 3-phosphate [periplasm] => 2-tetradec-7-enoyl-sn-glycerol 3-phosphate [cytosol]
   Genes: WP_009519423.1

6. 2-Acyl-sn-glycero-3-phosphatidate (n-C16:0) transporter via facilitated diffusion (periplasm) (2AGPA160tipp)
   2-hexadecanoyl-sn-glycerol 3-phosphate [periplasm] => 2-hexadecanoyl-sn-glycerol 3-phosphate [cytosol]
   Genes: WP_009519423.1

7. 2-Acyl-sn-glycero-3-phosphatidate (n-C16:1) transporter via facilitated diffusion (periplasm) (2AGPA161tipp)
   2-hexadec-9-enoyl-sn-glycerol 3-phosphate [periplasm] => 2-hexadec-9-enoyl-sn-glycerol 3-phosphate [cytosol]
   Genes: WP_009519423.1

8. 2-Acyl-sn-glycero-3-phosphatidate (n-C18:0) transporter via facilitated diffusion (periplasm) (2AGPA180tipp)
   2-octadecanoyl-sn-glycerol 3-phosphate [periplasm] => 2-octadecanoyl-sn-glycerol 3-phosphate [cytosol]
   Genes: WP_009519423.1

9. 2-Acyl-sn-glycero-3-phosphatidate (n-C18:1) transporter via facilitated diffusion (periplasm) (2AGPA181tipp)
   2-octadec-11-enoyl-sn-glycerol 3-phosphate [periplasm] => 2-octadec-11-enoyl-sn-glycerol 3-phosphate [cytosol]
   Genes: WP_009519423.1

10. 2-Acyl-sn-glycero-3-phosphoethanolamine (n-C12:0) transporter via facilitated diffusion (periplasm) (2AGPE120tipp)
   2-Acyl-sn-glycero-3-phosphoethanolamine (n-C12:0) [periplasm] => 2-Acyl-sn-glycero-3-phosphoethanolamine (n-C12:0) [cytosol]
   Genes: WP_009519423.1

11. 2-Acyl-sn-glycero-3-phosphoethanolamine (n-C14:0) transporter via facilitated diffusion (periplasm) (2AGPE140tipp)
   2-Acyl-sn-glycero-3-phosphoethanolamine (n-C14:0) [periplasm] => 2-Acyl-sn-glycero-3-phosphoethanolamine (n-C14:0) [cytosol]
   Genes: WP_009519423.1

12. 2-Acyl-sn-glycero-3-phosphoethanolamine (n-C14:1) transporter via facilitated diffusion (periplasm) (2AGPE141tipp)
   2-Acyl-sn-glycero-3-phosphoethanolamine (n-C14:1) [periplasm] => 2-Acyl-sn-glycero-3-phosphoethanolamine (n-C14:1) [cytosol]
   Genes: WP_009519423.1

13. 2-Acyl-sn-glycero-3-phosphoethanolamine (n-C16:0) transporter via facilitated diffusion (periplasm) (2AGPE160tipp)
   2-Acyl-sn-glycero-3-phosphoethanolamine (n-C16:0) [periplasm] => 2-Acyl-sn-glycero-3-phosphoethanolamine (n-C16:0) [cytosol]
   Genes: WP_009519423.1

14. 2-Acyl-sn-glycero-3-phosphoethanolamine (n-C16:1) transporter via facilitated diffusion (periplasm) (2AGPE161tipp)
   2-Acyl-sn-glycero-3-phosphoethanolamine (n-C16:1) [periplasm] => 2-Acyl-sn-glycero-3-phosphoethanolamine (n-C16:1) [cytosol]
   Genes: WP_009519423.1

15. 2-Acyl-sn-glycero-3-phosphoethanolamine (n-C18:0) transporter via facilitated diffusion (periplasm) (2AGPE180tipp)
   2-Acyl-sn-glycero-3-phosphoethanolamine (n-C18:0) [periplasm] => 2-Acyl-sn-glycero-3-phosphoethanolamine (n-C18:0) [cytosol]
   Genes: WP_009519423.1

16. 2-Acyl-sn-glycero-3-phosphoethanolamine (n-C18:1) transporter via facilitated diffusion (periplasm) (2AGPE181tipp)
   2-Acyl-sn-glycero-3-phosphoethanolamine (n-C18:1) [periplasm] => 2-Acyl-sn-glycero-3-phosphoethanolamine (n-C18:1) [cytosol]
   Genes: WP_009519423.1

17. 2-Acyl-sn-glycero-3-phosphoglycerol (n-C12:0) transporter via facilitated diffusion (periplasm) (2AGPG120tipp)
   2-Acyl-sn-glycero-3-phosphoglycerol (n-C12:0) [periplasm] => 2-Acyl-sn-glycero-3-phosphoglycerol (n-C12:0) [cytosol]
   Genes: WP_009519423.1

18. 2-Acyl-sn-glycero-3-phosphoglycerol (n-C14:0) transporter via facilitated diffusion (periplasm) (2AGPG140tipp)
   2-Acyl-sn-glycero-3-phosphoglycerol (n-C14:0) [periplasm] => 2-Acyl-sn-glycero-3-phosphoglycerol (n-C14:0) [cytosol]
   Genes: WP_009519423.1

19. 2-Acyl-sn-glycero-3-phosphoglycerol (n-C14:1) transporter via facilitated diffusion (periplasm) (2AGPG141tipp)
   2-Acyl-sn-glycero-3-phosphoglycerol (n-C14:1) [periplasm] => 2-Acyl-sn-glycero-3-phosphoglycerol (n-C14:1) [cytosol]
   Genes: WP_009519423.1

20. 2-Acyl-sn-glycero-3-phosphoglycerol (n-C16:0) transporter via facilitated diffusion (periplasm) (2AGPG160tipp)
   2-Acyl-sn-glycero-3-phosphoglycerol (n-C16:0) [periplasm] => 2-Acyl-sn-glycero-3-phosphoglycerol (n-C16:0) [cytosol]
   Genes: WP_009519423.1

21. 2-Acyl-sn-glycero-3-phosphoglycerol (n-C16:1) transporter via facilitated diffusion (periplasm) (2AGPG161tipp)
   2-Acyl-sn-glycero-3-phosphoglycerol (n-C16:1) [periplasm] => 2-Acyl-sn-glycero-3-phosphoglycerol (n-C16:1) [cytosol]
   Genes: WP_009519423.1

22. 2-Acyl-sn-glycero-3-phosphoglycerol (n-C18:0) transporter via facilitated diffusion (periplasm) (2AGPG180tipp)
   2-Acyl-sn-glycero-3-phosphoglycerol (n-C18:0) [periplasm] => 2-Acyl-sn-glycero-3-phosphoglycerol (n-C18:0) [cytosol]
   Genes: WP_009519423.1

23. 2-Acyl-sn-glycero-3-phosphoglycerol (n-C18:1) transporter via facilitated diffusion (periplasm) (2AGPG181tipp)
   2-Acyl-sn-glycero-3-phosphoglycerol (n-C18:1) [periplasm] => 2-Acyl-sn-glycero-3-phosphoglycerol (n-C18:1) [cytosol]
   Genes: WP_009519423.1

24. 2DHGLCNkt tpp (2DHGLCNkt_tpp)
   H+ [periplasm] + 2-Dehydro-D-gluconate [periplasm] => H+ [cytosol] + 2-Dehydro-D-gluconate [cytosol]

25. DHCINM transport via diffusion   periplasm (34DHCINMtpp)
   3,4-Dihydroxy-trans-cinnamate [periplasm] <=> 3,4-Dihydroxy-trans-cinnamate [cytosol]

26. H+/Isovalerate symport (periplasm) (3MBt2pp)
   H+ [periplasm] + 3-Methylbutanoic acid [periplasm] => H+ [cytosol] + 3-Methylbutanoic acid [cytosol]
   Genes: WP_009520640.1

27. Na+/Isovalerate symport (periplasm) (3MBt4pp)
   Sodium [periplasm] + 3-Methylbutanoic acid [periplasm] => Sodium [cytosol] + 3-Methylbutanoic acid [cytosol]
   Genes: WP_009520640.1

28. 3OXOADPt LPAREN pp RPAREN (3OXOADPt_pp)
   H+ [periplasm] + 3-Oxoadipate [periplasm] <=> H+ [cytosol] + 3-Oxoadipate [cytosol]

29. 4 hydroxyphenylacetate transport in via proton symport periplasm (4HOXPACt2pp)
   H+ [periplasm] + 4-Hydroxyphenylacetate [periplasm] => H+ [cytosol] + 4-Hydroxyphenylacetate [cytosol]
   Genes: WP_035619955.1

30. Acetate reversible transport via proton symport (periplasm) (ACt2rpp)
   Acetate [periplasm] + H+ [periplasm] <=> Acetate [cytosol] + H+ [cytosol]
   Genes: WP_009520640.1

31. Na+/Acetate symport (periplasm) (ACt4pp)
   Acetate [periplasm] + Sodium [periplasm] <=> Acetate [cytosol] + Sodium [cytosol]
   Genes: WP_009520640.1

32. D-alanyl-D-alanine (DalaDala) transport via ABC system (periplasm) (ALAALAabcpp)
   ATP [cytosol] + H2O [cytosol] + D-Alanyl-D-alanine [periplasm] => ADP [cytosol] + D-Alanyl-D-alanine [cytosol] + H+ [cytosol] + Phosphate [cytosol]
   Genes: (WP_009516365.1 and WP_009516366.1 and WP_009519997.1 and WP_009520000.1 and WP_035620160.1) or (WP_009516365.1 and WP_009516366.1 and WP_009520000.1 and WP_009520001.1 and WP_035620160.1) or (WP_009516365.1 and WP_009516366.1 and WP_009520001.1 and WP_009520287.1 and WP_035620160.1)

33. L-aspartate transport via ABC system (periplasm) (ASPabcpp), EC 3.6.3.21
   ATP [cytosol] + H2O [cytosol] + L-Aspartate [periplasm] => ADP [cytosol] + L-Aspartate [cytosol] + H+ [cytosol] + Phosphate [cytosol]
   Genes: WP_009516870.1 and WP_009516871.1 and WP_009516873.1 and WP_081921964.1

34. Butanesulfonate transport via ABC system (periplasm) (BUTSO3abcpp)
   ATP [cytosol] + H2O [cytosol] + Butanesulfonate [periplasm] => ADP [cytosol] + Butanesulfonate [cytosol] + H+ [cytosol] + Phosphate [cytosol]
   Genes: (WP_009517296.1 and WP_009519644.1 and WP_035620041.1) or (WP_009518681.1 and WP_009519513.1 and WP_035624515.1)

35. Butyrate transport via proton symport, reversible (periplasm) (BUTt2rpp)
   Butyrate (n-C4:0) [periplasm] + H+ [periplasm] <=> Butyrate (n-C4:0) [cytosol] + H+ [cytosol]
   Genes: WP_009520640.1

36. Butyrate transport via sodium symport (periplasm) (BUTt4pp)
   Butyrate (n-C4:0) [periplasm] + Sodium [periplasm] => Butyrate (n-C4:0) [cytosol] + Sodium [cytosol]
   Genes: WP_009520640.1

37. Benzaldehyde transport in via proton symport (periplasm) (BZALt2pp)
   H+ [periplasm] + Benzaldehyde [periplasm] => H+ [cytosol] + Benzaldehyde [cytosol]

38. Benzoate transport in via proton symport (periplasm) (BZt1pp)
   H+ [periplasm] + Benzoate [periplasm] => H+ [cytosol] + Benzoate [cytosol]
   Genes: WP_009517256.1

39. Calcium transport via ABC system (periplasm) (CA2abcpp), EC 3.6.3.8
   ATP [cytosol] + H2O [cytosol] + Calcium [periplasm] => ADP [cytosol] + Calcium [cytosol] + H+ [cytosol] + Phosphate [cytosol]
   Genes: WP_009517332.1

40. L-Cysteinylglycine (Cys-Gly) transport via ABC system (periplasm) (CGLYabcpp)
   ATP [cytosol] + H2O [cytosol] + Cys-Gly [periplasm] => ADP [cytosol] + Cys-Gly [cytosol] + H+ [cytosol] + Phosphate [cytosol]
   Genes: (WP_009516365.1 and WP_009516366.1 and WP_009519997.1 and WP_009520000.1 and WP_035620160.1) or (WP_009516365.1 and WP_009516366.1 and WP_009520000.1 and WP_009520001.1 and WP_035620160.1) or (WP_009516365.1 and WP_009516366.1 and WP_009520001.1 and WP_009520287.1 and WP_035620160.1)

41. CO2 transporter via diffusion (periplasm) (CO2tpp)
   CO2 [periplasm] <=> CO2 [cytosol]
   Genes: none (spontaneous)

42. L-carnitine transport via ABC system (periplasm) (CRNabcpp)
   ATP [cytosol] + H2O [cytosol] + L-Carnitine [periplasm] => ADP [cytosol] + L-Carnitine [cytosol] + H+ [cytosol] + Phosphate [cytosol]
   Genes: WP_009515304.1 and WP_009515305.1 and WP_009515306.1

43. L-carnitine outward transport (H+ antiport) (CRNt2rpp)
   L-Carnitine [periplasm] + H+ [periplasm] <=> L-Carnitine [cytosol] + H+ [cytosol]

44. D-carnitine transport via ABC system (periplasm) (CRNDabcpp)
   ATP [cytosol] + H2O [cytosol] + D-Carnitine [periplasm] => ADP [cytosol] + D-Carnitine [cytosol] + H+ [cytosol] + Phosphate [cytosol]
   Genes: WP_009515304.1 and WP_009515305.1 and WP_009515306.1

45. D-carnitine outward transport (H+ antiport) (CRNDt2rpp)
   D-Carnitine [periplasm] + H+ [periplasm] <=> D-Carnitine [cytosol] + H+ [cytosol]

46. Crotonobetaine transport via ABC system (periplasm) (CTBTabcpp)
   ATP [cytosol] + H2O [cytosol] + Crotonobetaine [periplasm] => ADP [cytosol] + Crotonobetaine [cytosol] + H+ [cytosol] + Phosphate [cytosol]
   Genes: WP_009515304.1 and WP_009515305.1 and WP_009515306.1

47. Cronobetaine outward transport (H+ antiport) (CTBTt2rpp)
   Crotonobetaine [periplasm] + H+ [periplasm] <=> Crotonobetaine [cytosol] + H+ [cytosol]

48. D-alanine transport in via proton symport (periplasm) (DALAt2pp)
   D-Alanine [periplasm] + H+ [periplasm] => D-Alanine [cytosol] + H+ [cytosol]

49. D-arabinose transport via proton antiport (periplasm) (DARBt3ipp)
   H+ [periplasm] + D Arabinose [cytosol] => H+ [cytosol] + D Arabinose [periplasm]
   Genes: WP_009518173.1 or WP_009518924.1 or WP_009519315.1

50. Ethanesulfonate transport via ABC system (periplasm) (ETHSO3abcpp)
   ATP [cytosol] + H2O [cytosol] + Ethanesulfonate [periplasm] => ADP [cytosol] + Ethanesulfonate [cytosol] + H+ [cytosol] + Phosphate [cytosol]
   Genes: (WP_009517296.1 and WP_009519644.1 and WP_035620041.1) or (WP_009518681.1 and WP_009519513.1 and WP_035624515.1)

51. Ethanol reversible transport via diffusion (periplasm) (ETOHtrpp)
   Ethanol [periplasm] <=> Ethanol [cytosol]
   Genes: none (spontaneous)

52. Fatty-acid--CoA ligase (isobutanoate transport via vectoral Co-A coupling) (FACOAL40It2pp)
   ATP [cytosol] + CoA [cytosol] + H+ [periplasm] + Isobutyrate [periplasm] => AMP [cytosol] + H+ [cytosol] + Diphosphate [cytosol] + Isobutyryl-CoA [cytosol]
   Genes: WP_009517858.1

53. Fatty-acid--CoA ligase (butanoate transport via vectoral Co-A coupling) (FACOAL40t2pp)
   ATP [cytosol] + CoA [cytosol] + Butyrate (n-C4:0) [periplasm] + H+ [periplasm] => AMP [cytosol] + Butanoyl-CoA [cytosol] + H+ [cytosol] + Diphosphate [cytosol]
   Genes: WP_009517858.1

54. Fatty-acid--CoA ligase (isovalerate transport via vectoral Co-A coupling) (FACOAL50It2pp)
   ATP [cytosol] + CoA [cytosol] + H+ [periplasm] + 3-Methylbutanoic acid [periplasm] => AMP [cytosol] + H+ [cytosol] + Diphosphate [cytosol] + Isovaleryl-CoA [cytosol]
   Genes: WP_009517858.1

55. Iron (II) transport via ABC system (GTP) (periplasm) (FE2Gabcpp)
   GTP [cytosol] + H2O [cytosol] + Fe2+ [periplasm] => Fe2+ [cytosol] + GDP [cytosol] + H+ [cytosol] + Phosphate [cytosol]
   Genes: WP_009518830.1

56. Iron (III) transport via ABC system (GTP) (periplasm) (FE3Gabcpp)
   GTP [cytosol] + H2O [cytosol] + Fe3+ [periplasm] => Fe3+ [cytosol] + GDP [cytosol] + H+ [cytosol] + Phosphate [cytosol]
   Genes: WP_009518830.1

57. Enterochelin transport (secretion) (FEENTERtpp)
   Enterochelin [cytosol] + H+ [periplasm] => H+ [cytosol] + Enterochelin [periplasm]

58. Ferulate transport via diffusion   periplasm (FERtpp)
   Ferulate [periplasm] <=> Ferulate [cytosol]

59. Formamide transport (FOAMtrpp)
   Formamide [cytosol] <=> Formamide [periplasm]

60. Sn-glycerol-3-phosphocholine transport via ABC system (periplasm) (G3PCabcpp)
   ATP [cytosol] + H2O [cytosol] + Sn-Glycero-3-phosphocholine [periplasm] => ADP [cytosol] + Sn-Glycero-3-phosphocholine [cytosol] + H+ [cytosol] + Phosphate [cytosol]
   Genes: (WP_009516523.1 and WP_009516525.1 and WP_009516526.1 and WP_035620304.1) or (WP_009516525.1 and WP_009516526.1 and WP_009520571.1 and WP_035620304.1)

61. Sn-glycerol-3-phosphoethanolamine transport via ABC system (periplasm) (G3PEabcpp)
   ATP [cytosol] + H2O [cytosol] + Sn-Glycero-3-phosphoethanolamine [periplasm] => ADP [cytosol] + Sn-Glycero-3-phosphoethanolamine [cytosol] + H+ [cytosol] + Phosphate [cytosol]
   Genes: (WP_009516523.1 and WP_009516525.1 and WP_009516526.1 and WP_035620304.1) or (WP_009516525.1 and WP_009516526.1 and WP_009520571.1 and WP_035620304.1)

62. Sn-glycerol-3-phosphoglycerol transport via ABC system (periplasm) (G3PGabcpp)
   ATP [cytosol] + H2O [cytosol] + Glycerophosphoglycerol [periplasm] => ADP [cytosol] + Glycerophosphoglycerol [cytosol] + H+ [cytosol] + Phosphate [cytosol]
   Genes: (WP_009516523.1 and WP_009516525.1 and WP_009516526.1 and WP_035620304.1) or (WP_009516525.1 and WP_009516526.1 and WP_009520571.1 and WP_035620304.1)

63. Sn-glycerol-3-phosphoethanolamine transport via ABC system (periplasm) (G3PIabcpp)
   ATP [cytosol] + H2O [cytosol] + Sn-Glycero-3-phospho-1-inositol [periplasm] => ADP [cytosol] + Sn-Glycero-3-phospho-1-inositol [cytosol] + H+ [cytosol] + Phosphate [cytosol]
   Genes: (WP_009516523.1 and WP_009516525.1 and WP_009516526.1 and WP_035620304.1) or (WP_009516525.1 and WP_009516526.1 and WP_009520571.1 and WP_035620304.1)

64. Sn-glycerol-3-phosphoserine transport via ABC system (periplasm) (G3PSabcpp)
   ATP [cytosol] + H2O [cytosol] + Glycerophosphoserine [periplasm] => ADP [cytosol] + Glycerophosphoserine [cytosol] + H+ [cytosol] + Phosphate [cytosol]
   Genes: (WP_009516523.1 and WP_009516525.1 and WP_009516526.1 and WP_035620304.1) or (WP_009516525.1 and WP_009516526.1 and WP_009520571.1 and WP_035620304.1)

65. D-galacturonate transport via proton symport, reversible (periplasm) (GALURt2rpp)
   D-Galacturonate [periplasm] + H+ [periplasm] <=> D-Galacturonate [cytosol] + H+ [cytosol]
   Genes: WP_035624575.1

66. D-glucuronate transport via proton symport, reversible (periplasm) (GLCURt2rpp)
   D-Glucuronate [periplasm] + H+ [periplasm] <=> D-Glucuronate [cytosol] + H+ [cytosol]
   Genes: WP_035624575.1

67. L-glutamine transport via ABC system (periplasm) (GLNabcpp), EC 3.6.3.21
   ATP [cytosol] + H2O [cytosol] + L-Glutamine [periplasm] => ADP [cytosol] + L-Glutamine [cytosol] + H+ [cytosol] + Phosphate [cytosol]
   Genes: (WP_009516739.1 and WP_009516741.1) or (WP_009519487.1 and WP_009519489.1 and WP_009519490.1)

68. L-glutamate transport via ABC system (periplasm) (GLUabcpp), EC 3.6.3.21
   ATP [cytosol] + H2O [cytosol] + L-Glutamate [periplasm] => ADP [cytosol] + L-Glutamate [cytosol] + H+ [cytosol] + Phosphate [cytosol]
   Genes: WP_009516870.1 and WP_009516871.1 and WP_009516873.1 and WP_081921964.1

69. Sn-Glycerol 2-phosphate transport via ABC system (periplasm) (GLYC2Pabcpp)
   ATP [cytosol] + H2O [cytosol] + Glycerol 2-phosphate [periplasm] => ADP [cytosol] + Glycerol 2-phosphate [cytosol] + H+ [cytosol] + Phosphate [cytosol]
   Genes: (WP_009516523.1 and WP_009516525.1 and WP_009516526.1 and WP_035620304.1) or (WP_009516525.1 and WP_009516526.1 and WP_009520571.1 and WP_035620304.1)

70. Sn-Glycerol 3-phosphate transport via ABC system (periplasm) (GLYC3Pabcpp), EC 3.6.3.20
   ATP [cytosol] + H2O [cytosol] + Glycerol 3-phosphate [periplasm] => ADP [cytosol] + Glycerol 3-phosphate [cytosol] + H+ [cytosol] + Phosphate [cytosol]
   Genes: (WP_009516523.1 and WP_009516525.1 and WP_009516526.1 and WP_035620304.1) or (WP_009516525.1 and WP_009516526.1 and WP_009520571.1 and WP_035620304.1)

71. Glycerol transport via channel (periplasm) (GLYCtpp)
   Glycerol [cytosol] <=> Glycerol [periplasm]
   Genes: none (spontaneous)

72. Reduced glutathione via ABC system (periplasm) (GTHRDabcpp)
   ATP [cytosol] + H2O [cytosol] + Reduced glutathione [periplasm] => ADP [cytosol] + Reduced glutathione [cytosol] + H+ [cytosol] + Phosphate [cytosol]
   Genes: (WP_009519997.1 and WP_009520475.1 and WP_009520476.1 and WP_009520477.1) or (WP_009520475.1 and WP_009520476.1 and WP_009520477.1 and WP_081921933.1)

73. H2O transport via diffusion (periplasm) (H2Otpp)
   H2O [periplasm] <=> H2O [cytosol]
   Genes: none (spontaneous)

74. L-histidine transport via ABC system (periplasm) (HISabcpp), EC 3.6.3.21
   ATP [cytosol] + H2O [cytosol] + L-Histidine [periplasm] => ADP [cytosol] + H+ [cytosol] + L-Histidine [cytosol] + Phosphate [cytosol]
   Genes: (WP_009516739.1 and WP_009516741.1) or (WP_009516870.1 and WP_009516871.1 and WP_009516873.1 and WP_081921964.1)

75. L-isoleucine transport via ABC system (periplasm) (ILEabcpp)
   ATP [cytosol] + H2O [cytosol] + L-Isoleucine [periplasm] => ADP [cytosol] + H+ [cytosol] + L-Isoleucine [cytosol] + Phosphate [cytosol]
   Genes: (WP_009516870.1 and WP_009516871.1 and WP_009516873.1 and WP_081921964.1) or (WP_009516343.1 and WP_009516834.1 and WP_009516836.1 and WP_009519185.1 and WP_009519540.1) or (WP_009516343.1 and WP_009516836.1 and WP_009519185.1 and WP_009519211.1 and WP_009519540.1) or (WP_009516346.1 and WP_009516348.1 and WP_009516349.1 and WP_009516836.1 and WP_035623240.1) or (WP_009516834.1 and WP_009516835.1 and WP_009516836.1 and WP_009517093.1 and WP_009519540.1) or (WP_009516834.1 and WP_009516835.1 and WP_009516836.1 and WP_009518622.1 and WP_035622234.1) or (WP_009516834.1 and WP_009516835.1 and WP_009516994.1 and WP_009519147.1 and WP_009519540.1)

76. Indole transport via proton symport, irreversible (periplasm) (INDOLEt2pp)
   H+ [cytosol] + Indole [cytosol] => H+ [periplasm] + Indole [periplasm]
   Genes: WP_009520362.1 or (WP_009520362.1 and WP_009520363.1) or (WP_009518023.1 and WP_009520362.1 and WP_009520363.1)

77. Na+/myo-inositol symporter (periplasm) (INOSTt4pp)
   Myo-Inositol [periplasm] + Sodium [periplasm] => Myo-Inositol [cytosol] + Sodium [cytosol]
   Genes: WP_035620407.1

78. Isethionate transport via ABC system (periplasm) (ISETACabcpp)
   ATP [cytosol] + H2O [cytosol] + Isethionic acid [periplasm] => ADP [cytosol] + H+ [cytosol] + Isethionic acid [cytosol] + Phosphate [cytosol]
   Genes: (WP_009517296.1 and WP_009519644.1 and WP_035620041.1) or (WP_009518681.1 and WP_009519513.1 and WP_035624515.1)

79. KDO(2)-lipid IV A transport via ABC system (periplasm) (K2L4Aabcpp)
   ATP [cytosol] + H2O [cytosol] + KDO(2)-lipid IV(A) [cytosol] => ADP [cytosol] + H+ [cytosol] + Phosphate [cytosol] + KDO(2)-lipid IV(A) [periplasm]
   Genes: WP_009515832.1 or WP_009518007.1

80. L-leucine transport via ABC system (periplasm) (LEUabcpp)
   ATP [cytosol] + H2O [cytosol] + L-Leucine [periplasm] => ADP [cytosol] + H+ [cytosol] + L-Leucine [cytosol] + Phosphate [cytosol]
   Genes: (WP_009516834.1 and WP_009516835.1 and WP_009516836.1 and WP_009519540.1) or (WP_009516870.1 and WP_009516871.1 and WP_009516873.1 and WP_081921964.1) or (WP_009516343.1 and WP_009516834.1 and WP_009516836.1 and WP_009519185.1 and WP_009519540.1) or (WP_009516343.1 and WP_009516836.1 and WP_009519185.1 and WP_009519211.1 and WP_009519540.1) or (WP_009516346.1 and WP_009516348.1 and WP_009516349.1 and WP_009516836.1 and WP_035623240.1) or (WP_009516834.1 and WP_009516835.1 and WP_009516836.1 and WP_009517093.1 and WP_009519540.1) or (WP_009516834.1 and WP_009516835.1 and WP_009516836.1 and WP_009518622.1 and WP_035622234.1) or (WP_009516834.1 and WP_009516835.1 and WP_009516994.1 and WP_009519147.1 and WP_009519540.1) or (WP_009516834.1 and WP_009516836.1 and WP_009518622.1 and WP_009519185.1 and WP_009519540.1) or (WP_009516834.1 and WP_009516836.1 and WP_009519147.1 and WP_009519185.1 and WP_009519540.1) or (WP_009516836.1 and WP_009519147.1 and WP_009519185.1 and WP_009519211.1 and WP_009519540.1)